Organism: Leersia perrieri
Source: PlantRegMap
Method: promoter motif matches that lie in conserved elements or pass the FunTFBS conservation filter

Targets with a functional binding site (FunTFBS) (28):
LPERR03G22230, EPlLPEG00000001969, LPERR02G26410, LPERR01G03090, LPERR01G15930, LPERR07G07800, LPERR06G19390, LPERR02G06940, LPERR10G08460, LPERR09G06920, LPERR02G22000, LPERR02G02870, LPERR02G23260, LPERR03G20590, LPERR10G14560, LPERR12G10340, LPERR02G08760, LPERR05G04700, LPERR01G40090, LPERR06G15140, LPERR03G07930, LPERR12G12520, LPERR01G22760, EPlLPEG00000001635, LPERR04G01190,
LPERR11G17830, LPERR06G03300, LPERR10G10420

Targets with a motif in a conserved element (59):
EPlLPEG00000001866, LPERR06G12070, LPERR10G09090, LPERR07G23460, LPERR01G04550, LPERR01G39140, EPlLPEG00000001807, LPERR01G25510, EPlLPEG00000001756, LPERR04G02530, LPERR07G20760, LPERR04G21030, LPERR01G26490, LPERR09G16170, LPERR08G11520, EPlLPEG00000001533, LPERR12G06290, LPERR11G17430, LPERR01G22050, LPERR05G14380, LPERR08G10900, LPERR04G10730, LPERR02G31250, EPlLPEG00000001598, LPERR06G13660,
EPlLPEG00000001793, LPERR03G35520, EPlLPEG00000001580, LPERR06G18750, LPERR11G04370, EPlLPEG00000001755, LPERR01G15780, LPERR07G19690, LPERR12G03050, LPERR07G13740, LPERR10G08990, LPERR04G20260, EPlLPEG00000001758, EPlLPEG00000001809, LPERR11G17500, EPlLPEG00000001908, EPlLPEG00000001812, LPERR04G25920, LPERR05G01790, LPERR12G04240, EPlLPEG00000001654, LPERR02G26510, LPERR06G00860, EPlLPEG00000001779, LPERR07G23740,
LPERR06G23130, LPERR04G08400, LPERR11G05050, LPERR10G02400, LPERR11G13110, LPERR07G01350, LPERR07G13450, EPlLPEG00000000028, LPERR07G01610

Regulon: LPERR01G05630 targets
